secologanin and strictosidine biosynthesis in Chlorella ohadii
Subsystem of Chlorella Ohadii GEM (fayazsoleymani/c_ohadii_GEM), a genome-scale metabolic model of Chlorella ohadii. It holds 3 reactions and 4 genes.
The model file names no subsystems; reactions are grouped by the subsystem or pathway that their identifiers have in BiGG, VMH, KEGG or MetaCyc, so a group may be only a fragment of its pathway.

1. tryptophan decarboxylase;L-tryptophan decarboxylase (AROMATIC-L-AMINO-ACID-DECARBOXYLASE-RXN), EC 4.1.1.28, 4.1.1.105
   L-tryptophan [cytoplasm] + H+ [cytoplasm] + 0.000121874 prot_KAI7844650.1 [0] => CO2 [cytoplasm] + tryptamine [cytoplasm]
   Genes: KAI7835366.1

2. iridoid synthase;(S)-8-oxocitronellyl enol synthase (RXN-20745), EC 1.3.1.122
   (6E)-8-oxogeranial [endoplasmicReticulum] + H+ [endoplasmicReticulum] + NADH-P-OR-NOP [endoplasmicReticulum] + 3.59621e-05 prot_KAI7835508.1 [0] => (S)-8-oxocitronellyl enol [endoplasmicReticulum] + NAD-P-OR-NOP [endoplasmicReticulum]
   Genes: KAI7841239.1

3. NADPH-10-oxogeraniol dehydrogenase (arm_RXN-9368)
   (6E)-8-hydroxygeraniol [cytoplasm] + NADP+ [cytoplasm] => pmet_RXN-9368 [0]
   Genes: KAI7835473.1 or KAI7844740.1